Tricarboxylic acid cycle in Winkia neuii BV029A5

Class: Carbohydrate metabolism. Proteins placed by automatic annotation (unreviewed entries).

Sub-pathway: (S)-malate from fumarate
Step 1 of 1: fumarate hydratase (EC 4.2.1.2). Genes: fumC (HMPREF9240_00723, K0Z5D4)
  (S)-malate = fumarate + H2O [RHEA:12460]

Sub-pathway: succinyl-CoA from 2-oxoglutarate (dehydrogenase route)
Step 1 of 1: dihydrolipoyllysine-residue succinyltransferase (EC 2.3.1.61); oxoglutarate dehydrogenase (succinyl-transferring) (EC 1.2.4.2). Genes: HMPREF9240_00757 (K0YV40)
  N(6)-[(R)-dihydrolipoyl]-L-lysyl-[protein] + succinyl-CoA = N(6)-[(R)-S(8)-succinyldihydrolipoyl]-L-lysyl-[protein] + CoA [RHEA:15213]
  N(6)-[(R)-lipoyl]-L-lysyl-[protein] + 2-oxoglutarate + H(+) = N(6)-[(R)-S(8)-succinyldihydrolipoyl]-L-lysyl-[protein] + CO2 [RHEA:12188]

Sub-pathway: succinate from succinyl-CoA (ligase route)
Step 1 of 1: succinate--CoA ligase (ADP-forming) (EC 6.2.1.5); succinate--CoA ligase (GDP-forming) (EC 6.2.1.4). Genes: sucC (HMPREF9240_00507, K0YUG1), sucD (HMPREF9240_00508, K0Z4X7)
  succinate + ATP + CoA = succinyl-CoA + ADP + phosphate [RHEA:17661]
  GTP + succinate + CoA = succinyl-CoA + GDP + phosphate [RHEA:22120]
